# OBART01G04210 targets (part 7 of 7)

Organism: Oryza barthii
Source: PlantRegMap
Method: promoter scan with the factor's binding motif, no further support

Genes with the motif in their promoter, continued:
OBART10G14650, OBART10G14670, OBART10G14700, OBART10G14770, OBART10G14780, OBART10G14830, OBART10G14850, OBART10G14880, OBART10G14890, OBART10G14920, OBART10G14930, OBART10G14960, OBART10G14970, OBART10G14980, OBART10G14990, OBART10G15000, OBART10G15020, OBART10G15030, OBART10G15040, OBART10G15050, OBART10G15060, OBART10G15070, OBART10G15080, OBART10G15090, OBART10G15130,
OBART10G15140, OBART10G15190, OBART10G15200, OBART10G15230, OBART10G15240, OBART10G15260, OBART10G15270, OBART10G15290, OBART10G15310, OBART10G15320, OBART10G15350, OBART10G15360, OBART10G15370, OBART10G15400, OBART10G15430, OBART10G15440, OBART10G15450, OBART10G15520, OBART10G15530, OBART10G15560, OBART10G15610, OBART10G15630, OBART10G15640, OBART10G15650, OBART10G15670,
OBART10G15710, OBART10G15720, OBART10G15740, OBART10G15760, OBART10G15810, OBART10G15820, OBART10G15830, OBART10G15840, OBART10G15890, OBART10G15930, OBART10G15940, OBART10G15960, OBART10G15970, OBART10G15980, OBART10G15990, OBART10G16000, OBART10G16010, OBART10G16020, OBART10G16030, OBART10G16040, OBART10G16050, OBART10G16070, OBART10G16090, OBART10G16100, OBART10G16110,
OBART10G16140, OBART10G16170, OBART10G16220, OBART10G16240, OBART10G16250, OBART10G16260, OBART10G16270, OBART10G16280, OBART10G16300, OBART10G16320, OBART10G16340, OBART10G16350, OBART10G16370, OBART10G16390, OBART10G16530, OBART10G16570, OBART10G16610, OBART10G16630, OBART10G16640, OBART10G16650, OBART10G16660, OBART10G16680, OBART10G16710, OBART10G16720, OBART10G16730,
OBART10G16750, OBART10G16760, OBART10G16780, OBART10G16800, OBART10G16830, OBART10G16850, OBART10G16900, OBART10G16910, OBART10G16940, OBART10G16970, OBART10G17010, OBART10G17050, OBART10G17180, OBART10G17190, OBART10G17210, OBART10G17220, OBART10G17240, OBART10G17250, OBART10G17260, OBART10G17300, OBART10G17330, OBART10G17340, OBART10G17360, OBART10G17370, OBART10G17400,
OBART10G17410, OBART10G17450, OBART10G17460, OBART10G17480, OBART10G17490, OBART10G17520, OBART10G17560, OBART10G17590, OBART10G17670, OBART10G17680, OBART10G17730, OBART10G17750, OBART10G17760, OBART10G17770, OBART10G17850, OBART10G17860, OBART10G17890, OBART10G17900, OBART10G17930, OBART10G17940, OBART10G17960, OBART10G17970, OBART10G18000, OBART10G18020, OBART10G18050,
OBART10G18060, OBART10G18070, OBART10G18080, OBART10G18100, OBART10G18120, OBART10G18130, OBART10G18150, OBART10G18160, OBART10G18190, OBART10G18200, OBART10G18210, OBART10G18220, OBART10G18230, OBART10G18250, OBART10G18260, OBART10G18300, OBART10G18330, OBART10G18440, OBART10G18470, OBART10G18480, OBART10G18490, OBART10G18500, OBART10G18530, OBART10G18540, OBART10G18550,
OBART10G18560, OBART10G18580, OBART10G18600, OBART10G18640, OBART10G18650, OBART10G18670, OBART10G18690, OBART10G18750, OBART10G18770, OBART10G18780, OBART10G18800, OBART10G18810, OBART10G18820, OBART10G18840, OBART10G18870, OBART10G18880, OBART10G18900, OBART10G18940, OBART10G18970, OBART10G18980, OBART10G19000, OBART10G19010, OBART10G19050, OBART10G19060, OBART10G19140,
OBART10G19170, OBART10G19240, OBART10G19280, OBART10G19330, OBART10G19340, OBART10G19350, OBART10G19360, OBART10G19370, OBART10G19390, OBART10G19400, OBART10G19410, OBART10G19420, OBART10G19440, OBART10G19460, OBART10G19480, OBART10G19490, OBART10G19510, OBART10G19550, OBART10G19560, OBART10G19570, OBART10G19590, OBART10G19600, OBART10G19640, OBART10G19680, OBART10G19700,
OBART10G19720, OBART10G19730, OBART10G19740, OBART10G19760, OBART10G19770, OBART10G19800, OBART10G19840, OBART10G19880, OBART11G00090, OBART11G00110, OBART11G00120, OBART11G00140, OBART11G00200, OBART11G00230, OBART11G00280, OBART11G00290, OBART11G00330, OBART11G00340, OBART11G00400, OBART11G00410, OBART11G00480, OBART11G00490, OBART11G00510, OBART11G00520, OBART11G00540,
OBART11G00560, OBART11G00580, OBART11G00600, OBART11G00630, OBART11G00640, OBART11G00660, OBART11G00670, OBART11G00750, OBART11G00760, OBART11G00770, OBART11G00810, OBART11G00860, OBART11G00900, OBART11G00990, OBART11G01050, OBART11G01060, OBART11G01070, OBART11G01080, OBART11G01160, OBART11G01180, OBART11G01200, OBART11G01210, OBART11G01250, OBART11G01260, OBART11G01280,
OBART11G01290, OBART11G01340, OBART11G01370, OBART11G01390, OBART11G01460, OBART11G01470, OBART11G01480, OBART11G01500, OBART11G01510, OBART11G01520, OBART11G01530, OBART11G01540, OBART11G01640, OBART11G01650, OBART11G01660, OBART11G01670, OBART11G01680, OBART11G01700, OBART11G01760, OBART11G01790, OBART11G01810, OBART11G01820, OBART11G01830, OBART11G01860, OBART11G01870,
OBART11G01980, OBART11G02020, OBART11G02040, OBART11G02070, OBART11G02090, OBART11G02100, OBART11G02180, OBART11G02210, OBART11G02220, OBART11G02290, OBART11G02360, OBART11G02370, OBART11G02380, OBART11G02420, OBART11G02440, OBART11G02470, OBART11G02480, OBART11G02490, OBART11G02500, OBART11G02530, OBART11G02570, OBART11G02640, OBART11G02670, OBART11G02680, OBART11G02690,
OBART11G02750, OBART11G02780, OBART11G02790, OBART11G02800, OBART11G02810, OBART11G02820, OBART11G02860, OBART11G02870, OBART11G02930, OBART11G02950, OBART11G02960, OBART11G02970, OBART11G03000, OBART11G03030, OBART11G03050, OBART11G03060, OBART11G03110, OBART11G03140, OBART11G03150, OBART11G03160, OBART11G03170, OBART11G03190, OBART11G03200, OBART11G03210, OBART11G03220,
OBART11G03230, OBART11G03240, OBART11G03260, OBART11G03270, OBART11G03290, OBART11G03300, OBART11G03310, OBART11G03340, OBART11G03370, OBART11G03410, OBART11G03440, OBART11G03500, OBART11G03510, OBART11G03520, OBART11G03550, OBART11G03560, OBART11G03580, OBART11G03630, OBART11G03640, OBART11G03650, OBART11G03670, OBART11G03680, OBART11G03700, OBART11G03710, OBART11G03720,
OBART11G03730, OBART11G03760, OBART11G03820, OBART11G03840, OBART11G03850, OBART11G03860, OBART11G03900, OBART11G03920, OBART11G03990, OBART11G04010, OBART11G04030, OBART11G04070, OBART11G04080, OBART11G04120, OBART11G04130, OBART11G04210, OBART11G04220, OBART11G04230, OBART11G04240, OBART11G04270, OBART11G04280, OBART11G04330, OBART11G04340, OBART11G04350, OBART11G04360,
OBART11G04380, OBART11G04400, OBART11G04430, OBART11G04510, OBART11G04530, OBART11G04560, OBART11G04570, OBART11G04640, OBART11G04650, OBART11G04660, OBART11G04690, OBART11G04720, OBART11G04730, OBART11G04740, OBART11G04750, OBART11G04760, OBART11G04770, OBART11G04790, OBART11G04800, OBART11G04810, OBART11G04830, OBART11G04930, OBART11G04940, OBART11G04970, OBART11G05030,
OBART11G05080, OBART11G05100, OBART11G05200, OBART11G05250, OBART11G05320, OBART11G05350, OBART11G05370, OBART11G05400, OBART11G05410, OBART11G05430, OBART11G05440, OBART11G05460, OBART11G05470, OBART11G05490, OBART11G05540, OBART11G05570, OBART11G05590, OBART11G05610, OBART11G05620, OBART11G05630, OBART11G05650, OBART11G05660, OBART11G05680, OBART11G05700, OBART11G05720,
OBART11G05730, OBART11G05740, OBART11G05810, OBART11G05830, OBART11G05840, OBART11G05850, OBART11G05870, OBART11G05900, OBART11G05910, OBART11G05920, OBART11G05930, OBART11G05960, OBART11G05980, OBART11G05990, OBART11G06000, OBART11G06010, OBART11G06040, OBART11G06080, OBART11G06110, OBART11G06120, OBART11G06130, OBART11G06140, OBART11G06150, OBART11G06160, OBART11G06190,
OBART11G06230, OBART11G06240, OBART11G06300, OBART11G06310, OBART11G06320, OBART11G06380, OBART11G06430, OBART11G06460, OBART11G06470, OBART11G06530, OBART11G06540, OBART11G06660, OBART11G06670, OBART11G06680, OBART11G06690, OBART11G06700, OBART11G06740, OBART11G06760, OBART11G06790, OBART11G06820, OBART11G06860, OBART11G06900, OBART11G06940, OBART11G06970, OBART11G06990,
OBART11G07000, OBART11G07060, OBART11G07120, OBART11G07130, OBART11G07140, OBART11G07150, OBART11G07160, OBART11G07170, OBART11G07210, OBART11G07270, OBART11G07280, OBART11G07300, OBART11G07390, OBART11G07400, OBART11G07480, OBART11G07490, OBART11G07500, OBART11G07640, OBART11G07650, OBART11G07690, OBART11G07700, OBART11G07750, OBART11G07760, OBART11G07820, OBART11G07830,
OBART11G07850, OBART11G07870, OBART11G07890, OBART11G07900, OBART11G07910, OBART11G07940, OBART11G07950, OBART11G07960, OBART11G08040, OBART11G08060, OBART11G08070, OBART11G08080, OBART11G08090, OBART11G08100, OBART11G08180, OBART11G08220, OBART11G08260, OBART11G08290, OBART11G08310, OBART11G08320, OBART11G08340, OBART11G08350, OBART11G08360, OBART11G08390, OBART11G08400,
OBART11G08420, OBART11G08460, OBART11G08480, OBART11G08490, OBART11G08500, OBART11G08530, OBART11G08540, OBART11G08550, OBART11G08560, OBART11G08600, OBART11G08620, OBART11G08700, OBART11G08720, OBART11G08750, OBART11G08820, OBART11G08830, OBART11G08860, OBART11G08870, OBART11G08930, OBART11G08950, OBART11G08980, OBART11G09000, OBART11G09010, OBART11G09020, OBART11G09060,
OBART11G09080, OBART11G09090, OBART11G09110, OBART11G09120, OBART11G09130, OBART11G09150, OBART11G09170, OBART11G09190, OBART11G09220, OBART11G09260, OBART11G09280, OBART11G09290, OBART11G09310, OBART11G09340, OBART11G09380, OBART11G09400, OBART11G09410, OBART11G09440, OBART11G09460, OBART11G09500, OBART11G09560, OBART11G09570, OBART11G09640, OBART11G09690, OBART11G09700,
OBART11G09730, OBART11G09810, OBART11G09820, OBART11G09840, OBART11G09990, OBART11G10000, OBART11G10020, OBART11G10030, OBART11G10040, OBART11G10080, OBART11G10120, OBART11G10180, OBART11G10210, OBART11G10290, OBART11G10300, OBART11G10360, OBART11G10370, OBART11G10410, OBART11G10440, OBART11G10460, OBART11G10490, OBART11G10500, OBART11G10530, OBART11G10560, OBART11G10570,
OBART11G10580, OBART11G10600, OBART11G10630, OBART11G10640, OBART11G10730, OBART11G10770, OBART11G10780, OBART11G10850, OBART11G10870, OBART11G10880, OBART11G10900, OBART11G10970, OBART11G10980, OBART11G10990, OBART11G11030, OBART11G11050, OBART11G11070, OBART11G11080, OBART11G11140, OBART11G11150, OBART11G11160, OBART11G11220, OBART11G11290, OBART11G11300, OBART11G11330,
OBART11G11370, OBART11G11430, OBART11G11560, OBART11G11590, OBART11G11620, OBART11G11630, OBART11G11640, OBART11G11650, OBART11G11680, OBART11G11690, OBART11G11730, OBART11G11750, OBART11G11770, OBART11G11780, OBART11G11790, OBART11G11850, OBART11G11890, OBART11G12030, OBART11G12040, OBART11G12050, OBART11G12060, OBART11G12120, OBART11G12130, OBART11G12140, OBART11G12180,
OBART11G12200, OBART11G12250, OBART11G12290, OBART11G12300, OBART11G12310, OBART11G12360, OBART11G12370, OBART11G12400, OBART11G12420, OBART11G12450, OBART11G12490, OBART11G12530, OBART11G12580, OBART11G12600, OBART11G12610, OBART11G12620, OBART11G12630, OBART11G12650, OBART11G12660, OBART11G12680, OBART11G12720, OBART11G12740, OBART11G12750, OBART11G12840, OBART11G12860,
OBART11G12910, OBART11G12920, OBART11G12930, OBART11G12940, OBART11G12960, OBART11G12990, OBART11G13000, OBART11G13050, OBART11G13060, OBART11G13080, OBART11G13090, OBART11G13180, OBART11G13240, OBART11G13290, OBART11G13310, OBART11G13320, OBART11G13330, OBART11G13340, OBART11G13350, OBART11G13390, OBART11G13430, OBART11G13440, OBART11G13470, OBART11G13500, OBART11G13510,
OBART11G13520, OBART11G13540, OBART11G13550, OBART11G13590, OBART11G13640, OBART11G13650, OBART11G13680, OBART11G13690, OBART11G13720, OBART11G13750, OBART11G13790, OBART11G13830, OBART11G13840, OBART11G13850, OBART11G13900, OBART11G13910, OBART11G13960, OBART11G14020, OBART11G14120, OBART11G14200, OBART11G14240, OBART11G14260, OBART11G14330, OBART11G14370, OBART11G14440,
OBART11G14480, OBART11G14570, OBART11G14580, OBART11G14630, OBART11G14690, OBART11G14710, OBART11G14730, OBART11G14750, OBART11G14760, OBART11G14770, OBART11G14780, OBART11G14810, OBART11G14830, OBART11G14840, OBART11G14860, OBART11G14870, OBART11G15010, OBART11G15080, OBART11G15090, OBART11G15100, OBART11G15110, OBART11G15160, OBART11G15200, OBART11G15240, OBART11G15250,
OBART11G15260, OBART11G15270, OBART11G15300, OBART11G15320, OBART11G15330, OBART11G15350, OBART11G15360, OBART11G15400, OBART11G15440, OBART11G15490, OBART11G15520, OBART11G15530, OBART11G15540, OBART11G15550, OBART11G15560, OBART11G15570, OBART11G15580, OBART11G15590, OBART11G15600, OBART11G15620, OBART11G15650, OBART11G15660, OBART11G15670, OBART11G15700, OBART11G15720,
OBART11G15790, OBART11G15820, OBART11G15840, OBART11G15850, OBART11G15860, OBART11G15880, OBART11G15900, OBART11G15910, OBART11G15950, OBART11G15960, OBART11G15990, OBART11G16010, OBART11G16030, OBART11G16040, OBART11G16050, OBART11G16080, OBART11G16130, OBART11G16140, OBART11G16150, OBART11G16160, OBART11G16200, OBART11G16210, OBART11G16260, OBART11G16270, OBART11G16280,
OBART11G16320, OBART11G16340, OBART11G16360, OBART11G16370, OBART11G16380, OBART11G16430, OBART11G16450, OBART11G16460, OBART11G16480, OBART11G16490, OBART11G16510, OBART11G16520, OBART11G16530, OBART11G16540, OBART11G16550, OBART11G16570, OBART11G16580, OBART11G16590, OBART11G16620, OBART11G16630, OBART11G16640, OBART11G16650, OBART11G16660, OBART11G16680, OBART11G16700,
OBART11G16710, OBART11G16750, OBART11G16770, OBART11G16820, OBART11G16850, OBART11G16860, OBART11G16870, OBART11G16900, OBART11G16930, OBART11G17040, OBART11G17050, OBART11G17060, OBART11G17120, OBART11G17200, OBART11G17260, OBART11G17330, OBART11G17400, OBART11G17420, OBART11G17450, OBART11G17500, OBART11G17520, OBART11G17540, OBART11G17550, OBART11G17560, OBART11G17610,
OBART11G17650, OBART11G17720, OBART11G17760, OBART11G17810, OBART11G17820, OBART11G17840, OBART11G17850, OBART11G17910, OBART11G17950, OBART11G17970, OBART11G17980, OBART11G17990, OBART11G18000, OBART11G18040, OBART11G18050, OBART11G18080, OBART11G18130, OBART11G18150, OBART11G18170, OBART11G18180, OBART11G18190, OBART11G18230, OBART11G18290, OBART11G18310, OBART11G18320,
OBART11G18330, OBART11G18340, OBART11G18350, OBART11G18360, OBART11G18380, OBART11G18400, OBART11G18480, OBART11G18490, OBART11G18520, OBART11G18590, OBART11G18620, OBART11G18630, OBART11G18670, OBART11G18690, OBART11G18710, OBART11G18720, OBART11G18740, OBART11G18770, OBART11G18790, OBART11G18830, OBART11G18840, OBART11G18850, OBART11G18860, OBART11G18890, OBART11G18940,
OBART11G18950, OBART11G18960, OBART11G18980, OBART11G18990, OBART11G19030, OBART11G19060, OBART11G19120, OBART11G19130, OBART11G19160, OBART11G19210, OBART11G19220, OBART11G19230, OBART11G19240, OBART11G19250, OBART11G19290, OBART11G19320, OBART11G19380, OBART11G19400, OBART11G19420, OBART11G19440, OBART11G19560, OBART11G19610, OBART11G19620, OBART11G19630, OBART11G19670,
OBART11G19680, OBART11G19710, OBART11G19730, OBART11G19870, OBART11G19910, OBART11G19930, OBART11G19950, OBART11G19980, OBART11G20010, OBART11G20020, OBART11G20030, OBART11G20060, OBART11G20080, OBART11G20100, OBART11G20200, OBART11G20210, OBART11G20240, OBART11G20270, OBART11G20280, OBART11G20290, OBART11G20300, OBART11G20310, OBART11G20320, OBART11G20340, OBART11G20390,
OBART11G20400, OBART11G20410, OBART11G20450, OBART11G20500, OBART11G20510, OBART11G20520, OBART11G20570, OBART11G20660, OBART11G20670, OBART11G20690, OBART11G20710, OBART11G20720, OBART11G20770, OBART11G20780, OBART11G20830, OBART11G20850, OBART11G20860, OBART11G20870, OBART11G20920, OBART11G20940, OBART11G20950, OBART11G20960, OBART11G20970, OBART11G20990, OBART11G21010,
OBART11G21030, OBART11G21040, OBART11G21050, OBART11G21060, OBART11G21080, OBART11G21100, OBART11G21110, OBART11G21170, OBART11G21200, OBART11G21230, OBART11G21250, OBART11G21270, OBART11G21280, OBART11G21300, OBART11G21310, OBART11G21460, OBART11G21470, OBART11G21490, OBART11G21550, OBART11G21570, OBART11G21640, OBART11G21650, OBART11G21660, OBART11G21680, OBART11G21690,
OBART11G21700, OBART11G21710, OBART11G21740, OBART11G21760, OBART11G21780, OBART11G21790, OBART11G21800, OBART11G21850, OBART11G21890, OBART11G21910, OBART11G21960, OBART11G22000, OBART11G22010, OBART11G22050, OBART11G22110, OBART11G22150, OBART11G22200, OBART11G22210, OBART11G22310, OBART11G22430, OBART11G22460, OBART11G22530, OBART11G22540, OBART11G22550, OBART11G22560,
OBART11G22590, OBART11G22600, OBART11G22640, OBART11G22650, OBART11G22660, OBART11G22690, OBART11G22730, OBART11G22760, OBART11G22850, OBART11G22860, OBART11G22880, OBART11G23070, OBART11G23080, OBART11G23110, OBART11G23120, OBART11G23130, OBART11G23200, OBART11G23230, OBART11G23300, OBART11G23380, OBART11G23400, OBART11G23460, OBART11G23490, OBART11G23500, OBART11G23510,
OBART11G23550, OBART11G23590, OBART11G23620, OBART11G23630, OBART11G23640, OBART11G23670, OBART11G23730, OBART11G23780, OBART11G23800, OBART11G23820, OBART11G23840, OBART11G23850, OBART11G23870, OBART12G00010, OBART12G00020, OBART12G00040, OBART12G00120, OBART12G00130, OBART12G00240, OBART12G00250, OBART12G00260, OBART12G00300, OBART12G00320, OBART12G00390, OBART12G00400,
OBART12G00430, OBART12G00440, OBART12G00450, OBART12G00470, OBART12G00480, OBART12G00490, OBART12G00510, OBART12G00550, OBART12G00570, OBART12G00580, OBART12G00630, OBART12G00660, OBART12G00680, OBART12G00690, OBART12G00730, OBART12G00790, OBART12G00800, OBART12G00830, OBART12G00900, OBART12G00920, OBART12G00960, OBART12G01010, OBART12G01040, OBART12G01060, OBART12G01070,
OBART12G01090, OBART12G01110, OBART12G01120, OBART12G01140, OBART12G01170, OBART12G01190, OBART12G01210, OBART12G01230, OBART12G01240, OBART12G01250, OBART12G01260, OBART12G01360, OBART12G01370, OBART12G01380, OBART12G01390, OBART12G01410, OBART12G01430, OBART12G01440, OBART12G01450, OBART12G01470, OBART12G01490, OBART12G01540, OBART12G01650, OBART12G01660, OBART12G01680,
OBART12G01730, OBART12G01750, OBART12G01800, OBART12G01810, OBART12G01820, OBART12G01880, OBART12G01890, OBART12G01940, OBART12G01950, OBART12G01960, OBART12G02000, OBART12G02030, OBART12G02070, OBART12G02080, OBART12G02090, OBART12G02100, OBART12G02130, OBART12G02150, OBART12G02190, OBART12G02220, OBART12G02260, OBART12G02270, OBART12G02290, OBART12G02310, OBART12G02330,
OBART12G02340, OBART12G02360, OBART12G02370, OBART12G02380, OBART12G02410, OBART12G02420, OBART12G02450, OBART12G02460, OBART12G02490, OBART12G02500, OBART12G02510, OBART12G02560, OBART12G02590, OBART12G02610, OBART12G02620, OBART12G02700, OBART12G02740, OBART12G02750, OBART12G02760, OBART12G02770, OBART12G02780, OBART12G02800, OBART12G02810, OBART12G02820, OBART12G02850,
OBART12G02880, OBART12G02900, OBART12G02910, OBART12G02950, OBART12G02970, OBART12G02980, OBART12G03000, OBART12G03010, OBART12G03020, OBART12G03050, OBART12G03070, OBART12G03080, OBART12G03100, OBART12G03120, OBART12G03190, OBART12G03210, OBART12G03250, OBART12G03290, OBART12G03300, OBART12G03310, OBART12G03330, OBART12G03370, OBART12G03380, OBART12G03390, OBART12G03420,
OBART12G03430, OBART12G03440, OBART12G03450, OBART12G03460, OBART12G03510, OBART12G03530, OBART12G03540, OBART12G03550, OBART12G03570, OBART12G03580, OBART12G03620, OBART12G03640, OBART12G03650, OBART12G03660, OBART12G03690, OBART12G03730, OBART12G03750, OBART12G03760, OBART12G03790, OBART12G03800, OBART12G03820, OBART12G03840, OBART12G03850, OBART12G03880, OBART12G03950,
OBART12G03970, OBART12G04000, OBART12G04020, OBART12G04030, OBART12G04040, OBART12G04050, OBART12G04060, OBART12G04080, OBART12G04090, OBART12G04110, OBART12G04120, OBART12G04130, OBART12G04140, OBART12G04160, OBART12G04180, OBART12G04190, OBART12G04200, OBART12G04230, OBART12G04270, OBART12G04290, OBART12G04310, OBART12G04340, OBART12G04370, OBART12G04400, OBART12G04430,
OBART12G04440, OBART12G04450, OBART12G04520, OBART12G04590, OBART12G04600, OBART12G04620, OBART12G04630, OBART12G04650, OBART12G04670, OBART12G04680, OBART12G04700, OBART12G04720, OBART12G04730, OBART12G04740, OBART12G04790, OBART12G04810, OBART12G04820, OBART12G04830, OBART12G04840, OBART12G04850, OBART12G04860, OBART12G04900, OBART12G04910, OBART12G04920, OBART12G04940,
OBART12G04960, OBART12G05000, OBART12G05050, OBART12G05090, OBART12G05110, OBART12G05120, OBART12G05180, OBART12G05190, OBART12G05200, OBART12G05230, OBART12G05240, OBART12G05260, OBART12G05290, OBART12G05300, OBART12G05320, OBART12G05330, OBART12G05350, OBART12G05410, OBART12G05430, OBART12G05440, OBART12G05520, OBART12G05620, OBART12G05630, OBART12G05660, OBART12G05690,
OBART12G05720, OBART12G05730, OBART12G05740, OBART12G05790, OBART12G05800, OBART12G05970, OBART12G05980, OBART12G05990, OBART12G06040, OBART12G06100, OBART12G06200, OBART12G06210, OBART12G06250, OBART12G06270, OBART12G06280, OBART12G06310, OBART12G06350, OBART12G06370, OBART12G06380, OBART12G06430, OBART12G06440, OBART12G06470, OBART12G06480, OBART12G06490, OBART12G06530,
OBART12G06550, OBART12G06580, OBART12G06610, OBART12G06630, OBART12G06640, OBART12G06650, OBART12G06670, OBART12G06680, OBART12G06690, OBART12G06700, OBART12G06710, OBART12G06720, OBART12G06750, OBART12G06830, OBART12G06840, OBART12G06850, OBART12G06860, OBART12G06900, OBART12G06910, OBART12G06920, OBART12G06940, OBART12G06970, OBART12G07020, OBART12G07060, OBART12G07100,
OBART12G07140, OBART12G07190, OBART12G07200, OBART12G07220, OBART12G07270, OBART12G07280, OBART12G07290, OBART12G07300, OBART12G07310, OBART12G07390, OBART12G07400, OBART12G07410, OBART12G07420, OBART12G07430, OBART12G07440, OBART12G07460, OBART12G07470, OBART12G07480, OBART12G07550, OBART12G07610, OBART12G07640, OBART12G07710, OBART12G07800, OBART12G07840, OBART12G07850,
OBART12G07870, OBART12G07880, OBART12G07890, OBART12G07900, OBART12G07910, OBART12G07930, OBART12G08040, OBART12G08060, OBART12G08080, OBART12G08110, OBART12G08150, OBART12G08230, OBART12G08260, OBART12G08270, OBART12G08300, OBART12G08320, OBART12G08340, OBART12G08360, OBART12G08370, OBART12G08410, OBART12G08450, OBART12G08460, OBART12G08470, OBART12G08520, OBART12G08530,
OBART12G08560, OBART12G08570, OBART12G08580, OBART12G08590, OBART12G08610, OBART12G08620, OBART12G08720, OBART12G08730, OBART12G08760, OBART12G08770, OBART12G08790, OBART12G08820, OBART12G08850, OBART12G08880, OBART12G08890, OBART12G08960, OBART12G08990, OBART12G09040, OBART12G09050, OBART12G09060, OBART12G09120, OBART12G09140, OBART12G09160, OBART12G09190, OBART12G09220,
OBART12G09250, OBART12G09260, OBART12G09290, OBART12G09350, OBART12G09360, OBART12G09380, OBART12G09410, OBART12G09450, OBART12G09460, OBART12G09470, OBART12G09500, OBART12G09510, OBART12G09520, OBART12G09560, OBART12G09630, OBART12G09680, OBART12G09700, OBART12G09710, OBART12G09720, OBART12G09730, OBART12G09740, OBART12G09750, OBART12G09780, OBART12G09820, OBART12G09930,
OBART12G09950, OBART12G09970, OBART12G09980, OBART12G10010, OBART12G10050, OBART12G10080, OBART12G10110, OBART12G10120, OBART12G10160, OBART12G10180, OBART12G10190, OBART12G10230, OBART12G10270, OBART12G10290, OBART12G10320, OBART12G10360, OBART12G10370, OBART12G10430, OBART12G10550, OBART12G10600, OBART12G10680, OBART12G10690, OBART12G10730, OBART12G10820, OBART12G10890,
OBART12G10910, OBART12G10930, OBART12G10980, OBART12G10990, OBART12G11030, OBART12G11080, OBART12G11150, OBART12G11180, OBART12G11210, OBART12G11250, OBART12G11280, OBART12G11320, OBART12G11460, OBART12G11470, OBART12G11480, OBART12G11540, OBART12G11550, OBART12G11600, OBART12G11630, OBART12G11680, OBART12G11720, OBART12G11730, OBART12G11740, OBART12G11750, OBART12G11760,
OBART12G11770, OBART12G11820, OBART12G11830, OBART12G11840, OBART12G11860, OBART12G11880, OBART12G11890, OBART12G11950, OBART12G12000, OBART12G12010, OBART12G12070, OBART12G12080, OBART12G12090, OBART12G12140, OBART12G12150, OBART12G12170, OBART12G12260, OBART12G12270, OBART12G12300, OBART12G12350, OBART12G12360, OBART12G12390, OBART12G12410, OBART12G12440, OBART12G12450,
OBART12G12460, OBART12G12480, OBART12G12490, OBART12G12610, OBART12G12640, OBART12G12700, OBART12G12710, OBART12G12720, OBART12G12730, OBART12G12790, OBART12G12800, OBART12G12810, OBART12G12820, OBART12G12830, OBART12G12880, OBART12G12920, OBART12G12950, OBART12G12960, OBART12G13010, OBART12G13030, OBART12G13070, OBART12G13080, OBART12G13110, OBART12G13130, OBART12G13150,
OBART12G13200, OBART12G13210, OBART12G13220, OBART12G13230, OBART12G13240, OBART12G13270, OBART12G13280, OBART12G13300, OBART12G13310, OBART12G13320, OBART12G13340, OBART12G13350, OBART12G13360, OBART12G13390, OBART12G13400, OBART12G13420, OBART12G13430, OBART12G13440, OBART12G13450, OBART12G13490, OBART12G13500, OBART12G13520, OBART12G13530, OBART12G13540, OBART12G13550,
OBART12G13600, OBART12G13610, OBART12G13640, OBART12G13650, OBART12G13660, OBART12G13690, OBART12G13730, OBART12G13810, OBART12G13820, OBART12G13830, OBART12G13860, OBART12G13870, OBART12G13880, OBART12G13890, OBART12G13950, OBART12G14030, OBART12G14050, OBART12G14120, OBART12G14170, OBART12G14180, OBART12G14190, OBART12G14220, OBART12G14230, OBART12G14250, OBART12G14260,
OBART12G14270, OBART12G14310, OBART12G14320, OBART12G14340, OBART12G14380, OBART12G14400, OBART12G14410, OBART12G14420, OBART12G14430, OBART12G14440, OBART12G14460, OBART12G14470, OBART12G14490, OBART12G14500, OBART12G14530, OBART12G14540, OBART12G14580, OBART12G14590, OBART12G14600, OBART12G14610, OBART12G14620, OBART12G14630, OBART12G14640, OBART12G14650, OBART12G14660,
OBART12G14700, OBART12G14740, OBART12G14750, OBART12G14770, OBART12G14800, OBART12G14820, OBART12G14830, OBART12G14840, OBART12G14860, OBART12G14880, OBART12G14890, OBART12G14910, OBART12G14930, OBART12G14940, OBART12G15000, OBART12G15010, OBART12G15040, OBART12G15090, OBART12G15100, OBART12G15130, OBART12G15140, OBART12G15150, OBART12G15170, OBART12G15180, OBART12G15210,
OBART12G15220, OBART12G15260, OBART12G15270, OBART12G15330, OBART12G15340, OBART12G15350, OBART12G15360, OBART12G15430, OBART12G15440, OBART12G15450, OBART12G15470, OBART12G15490, OBART12G15510, OBART12G15520, OBART12G15530, OBART12G15540, OBART12G15550, OBART12G15560, OBART12G15570, OBART12G15580, OBART12G15590, OBART12G15630, OBART12G15640, OBART12G15720, OBART12G15740,
OBART12G15750, OBART12G15770, OBART12G15790, OBART12G15800, OBART12G15820, OBART12G15830, OBART12G15930, OBART12G15940, OBART12G15980, OBART12G15990, OBART12G16030, OBART12G16060, OBART12G16070, OBART12G16090, OBART12G16100, OBART12G16110, OBART12G16120, OBART12G16140, OBART12G16150, OBART12G16160, OBART12G16170, OBART12G16180, OBART12G16190, OBART12G16200, OBART12G16210,
OBART12G16220, OBART12G16240, OBART12G16250, OBART12G16270, OBART12G16280, OBART12G16300, OBART12G16310, OBART12G16320, OBART12G16330, OBART12G16370, OBART12G16380, OBART12G16390, OBART12G16450, OBART12G16520, OBART12G16530, OBART12G16540, OBART12G16600, OBART12G16610, OBART12G16620, OBART12G16640, OBART12G16650, OBART12G16660, OBART12G16690, OBART12G16720, OBART12G16730,
OBART12G16750, OBART12G16760, OBART12G16790, OBART12G16830, OBART12G16840, OBART12G16860, OBART12G16900, OBART12G16980, OBART12G17020, OBART12G17050, OBART12G17060, OBART12G17100, OBART12G17160, OBART12G17170, OBART12G17220, OBART12G17230, OBART12G17240, OBART12G17250, OBART12G17270, OBART12G17300, OBART12G17340, OBART12G17380, OBART12G17390, OBART12G17410, OBART12G17420,
OBART12G17430, OBART12G17470, OBART12G17490, OBART12G17520, OBART12G17540, OBART12G17550, OBART12G17570, OBART12G17580, OBART12G17640, OBART12G17650, OBART12G17690, OBART12G17700, OBART12G17740, OBART12G17750, OBART12G17760, OBART12G17800, OBART12G17810, OBART12G17860, OBART12G17870, OBART12G17910, OBART12G17920, OBART12G17930, OBART12G17970, OBART12G18000, OBART12G18010,
OBART12G18020, OBART12G18040, OBART12G18050, OBART12G18060, OBART12G18070, OBART12G18080, OBART12G18090, OBART12G18120, OBART12G18140, OBART12G18150, OBART12G18160, OBART12G18170, OBART12G18190, OBART12G18230, OBART12G18240, OBART12G18260, OBART12G18270, OBART12G18290, OBART12G18310, OBART12G18330, OBART12G18350, OBART12G18370, OBART12G18390, OBART12G18400, OBART12G18420,
OBART12G18430, OBART12G18440, OBART12G18460, OBART12G18480, OBART12G18530, OBART12G18600, OBART12G18630, OBART12G18680, OBART12G18700, OBART12G18730, OBART12G18740, OBART12G18750, OBART12G18810, OBART12G18840, OBART12G18850, OBART12G18860, OBART12G18870, OBART12G18880, OBART12G18910, OBART12G18920, OBART12G18930, OBART12G18940, OBART12G18980, OBART12G19000, OBART12G19010,
OBART12G19040, OBART12G19050, OBART12G19070, OBART12G19090, OBART12G19100, OBART12G19130, OBART12G19140, OBART12G19150, OBART12G19160, OBART12G19180, OBART12G19190, OBART12G19200, OBART12G19220, OBART12G19260, OBART12G19280, OBART12G19290, OBART12G19300, OBART12G19310, OBART12G19320, OBART12G19340, OBART12G19360, OBART12G19410, OBART12G19420, OBART12G19440, OBART12G19450,
OBART12G19470, OBART12G19540, OBART12G19550, OBART12G19590, OBART12G19600, OBART12G19640, OBART12G19650, OBART12G19670, OBART12G19690, OBART12G19700, OBART12G19730, OBART12G19740, OBART12G19810, OBART12G19870, OBART12G19890, OBART12G19900, OBART12G19910, OBART12G19920, OBART12G19930, OBART12G19940, OBART12G19970, OBART12G19990, OBART12G20030, OBART12G20050, OBART12G20060,
OBART12G20070, OBART12G20090, OBART12G20100, OBART12G20110, OBART12G20180, OBART12G20270, OBART12G20280, OBARTa0025D24.13, OBARTa0026G07.2, OBARTa0026G07.21, OBARTa0033B20.6, OBARTa0044N24.18-1, OBARTa0081N18.16, PFK, PFP-ALPHA, PSD2, PURA, RBCS, TOP6A, TOP6B
